EMBL GEMs Psychromonas hadalis ATCC BAA 638: Alanine and Aspartate Metabolism
Organism: Psychromonas hadalis ATCC BAA 638
8 reactions and 10 genes.
The model file names no subsystems; reactions are grouped by the subsystem or pathway that their identifiers have in BiGG, VMH, KEGG or MetaCyc, so a group may be only a fragment of its pathway.

1. Alanine racemase (ALAR), EC 5.1.1.1
   L-Alanine <=> D-Alanine  (cytosol)
   Genes: WP_022939856.1

2. L-alanine transaminase (ALATA_L), EC 2.6.1.2
   2-Oxoglutarate + L-Alanine <=> L-Glutamate + Pyruvate  (cytosol)
   Genes: WP_022940454.1 or WP_022940606.1 or WP_022940842.1

3. Aspartate transaminase (ASPTA), EC 2.6.1.1
   2-Oxoglutarate + L-Aspartate <=> L-Glutamate + Oxaloacetate  (cytosol)
   Genes: WP_022940606.1 or WP_022941119.1 or WP_022941587.1

4. Aspartate semialdehyde dehydrogenase  irreversible (ASADi), EC 1.2.1.11
   4-Phospho-L-aspartate + H+ + Nicotinamide adenine dinucleotide phosphate - reduced => L-Aspartate 4-semialdehyde + Nicotinamide adenine dinucleotide phosphate + Phosphate  (cytosol)
   Genes: WP_022942319.1

5. L-asparaginase (ASNNpp), EC 3.5.1.38
   L-Asparagine + H2O => L-Aspartate + Ammonium  (periplasm)
   Genes: WP_022943188.1

6. L-asparaginase (ASNN), EC 3.5.1.38
   L-Asparagine + H2O => L-Aspartate + Ammonium  (cytosol)
   Genes: WP_022943188.1

7. Asparagine synthase (glutamine-hydrolysing) (ASNS1), EC 6.3.5.4
   L-Aspartate + ATP + L-Glutamine + H2O => AMP + L-Asparagine + L-Glutamate + H+ + Diphosphate  (cytosol)
   Genes: WP_022941152.1

8. Asparagine synthetase (ASNS2), EC 6.3.1.1
   L-Aspartate + ATP + Ammonium => AMP + L-Asparagine + H+ + Diphosphate  (cytosol)
   Genes: WP_022942745.1

Genes: WP_022939856.1, WP_022940454.1, WP_022940606.1, WP_022940842.1, WP_022942319.1, WP_022943188.1, WP_022941152.1, WP_022942745.1, WP_022941119.1, WP_022941587.1